Organism: Homo sapiens
Evidence: text mining, prediction, high-throughput screens or automatic expansion of pathway diagrams; not curated as such by hand

Text-mined or predicted regulation:
Transcription factors without a cited paper, each regulates transcription of [this gene product]: CDX2, MYBL2, TCF4, TFAP4 [ReMap, DoRothEA confidence D]; CEBPA, CTCF, EGR1, FOS, GATA3, HNF4A, STAT1, TFAP2C [PAZAR, DoRothEA confidence D]; FOXA1 [ARACNe-GTEx, PAZAR, DoRothEA confidence D]

Intercellular roles and location: intracellular

Target: C9orf152
Identifier: Q5JTZ5
Protein name: Uncharacterized protein C9orf152